External stimuli response > pathogen > pattern-triggered immunity (PTI) network > nematode elicitor response
Physcomitrium patens, MapMan bin assignment (PLAZA 5.0)

Identifier: 26.9.1.3
Parent bin: External stimuli response > pathogen > pattern-triggered immunity (PTI) network
Child terms with annotated genes: External stimuli response > pathogen > pattern-triggered immunity (PTI) network > nematode elicitor response > receptor protein kinase (NILR) (4)

External stimuli response > pathogen > pattern-triggered immunity (PTI) network > nematode elicitor response > receptor protein kinase (NILR) (4):
- LOC112274579 (uncharacterized LOC112274579)
- LOC112277942 (uncharacterized LOC112277942)
- LOC112295458 (putative LRR receptor-like serine/threonine-protein kinase At1g74360)
- LOC112287780 (putative LRR receptor-like serine/threonine-protein kinase At1g74360)
